Bacteriochlorophyll biosynthesis in Sedimentitalea arenosa

Class: Porphyrin-containing compound metabolism. Proteins placed by automatic annotation (unreviewed entries).

Member: magnesium chelatase (EC 6.6.1.1). Genes: bchI (JF290_01150, A0A8J7J6W5)
  protoporphyrin IX + Mg(2+) + ATP + H2O = Mg-protoporphyrin IX + ADP + phosphate + 3 H(+) [RHEA:13961]
Other members. Genes: bchY (JF290_01095, A0A8J7IRX4), bchZ (JF290_01090, A0A8J7LZC4)
